MapMan bin: Protein modification > phosphorylation > protein serine/threonine phosphatase superfamily
Species: Zea mays
Database: MapMan bin assignment (MapMan store resource 537)
Identifier: 18.4.25
Parent bin: Protein modification > phosphorylation
Child terms with annotated genes: Protein modification > phosphorylation > protein serine/threonine phosphatase superfamily > PPP Fe-Zn-dependent phosphatase families (60); Protein modification > phosphorylation > protein serine/threonine phosphatase superfamily > PPM/PP2C Mn/Mg-dependent phosphatase families (93)

Protein modification > phosphorylation > protein serine/threonine phosphatase superfamily > PPP Fe-Zn-dependent phosphatase families (60):
- LOC100191199 (putative serine/threonine protein phosphatase superfamily protein)
- LOC100191387 (Serine/threonine protein phosphatase 2A 55 kDa regulatory subunit B)
- LOC100191991 (serine/threonine protein phosphatase regulatory subunit Bbeta isoform)
- LOC100192777 (putative kelch repeat-containing protein containing ser/thr protein kinase family protein)
- LOC100193694 (uncharacterized LOC100193694)
- LOC100216558 (uncharacterized LOC100216558)
- LOC100216692 (uncharacterized LOC100216692)
- LOC100216757 (putative serine/threonine protein phosphatase superfamily protein)
- LOC100217163 (uncharacterized LOC100217163)
- LOC100272765 (putative serine/threonine protein phosphatase superfamily protein)
- LOC100272981 (Serine/threonine-protein phosphatase PP1 isozyme 2)
- LOC100273799 (uncharacterized LOC100273799)
- LOC100279229 (uncharacterized LOC100279229)
- LOC100279581 (uncharacterized LOC100279581)
- LOC100279734 (Serine/threonine protein phosphatase 2A 59 kDa regulatory subunit B')
- LOC100280472 (uncharacterized LOC100280472)
- LOC100281610 (uncharacterized LOC100281610)
- LOC100282302 (uncharacterized LOC100282302)
- LOC100282304 (uncharacterized LOC100282304)
- LOC100282306 (serine/threonine-protein phosphatase PP1)
- LOC100282594 (Serine/threonine protein phosphatase 2A 57 kDa regulatory subunit B')
- LOC100282834 (PP2Ac-5 - Phosphatase 2A isoform 5 belonging to family 2)
- LOC100283013 (uncharacterized LOC100283013)
- LOC100283669 (serine/threonine-protein phosphatase 5)
- LOC100283671 (uncharacterized LOC100283671)
- LOC100283785 (Serine/threonine-protein phosphatase 2A 65 kDa regulatory subunit A)
- LOC100283820 (uncharacterized LOC100283820)
- LOC100284227 (serine/threonine-protein phosphatase PP1)
- LOC100381284 (putative serine/threonine protein phosphatase superfamily protein)
- LOC100381465 (serine/threonine-protein phosphatase BSL2 homolog)
- LOC100382798 (Serine/threonine-protein phosphatase)
- LOC100382877 (Serine/threonine protein phosphatase 2A 59 kDa regulatory subunit B')
- LOC100383125 (uncharacterized LOC100383125)
- LOC100383776 (uncharacterized LOC100383776)
- LOC100384234 (Serine/threonine protein phosphatase 2A regulatory subunit B''alpha)
- LOC100501635 (Serine/threonine protein phosphatase 2A 59 kDa regulatory subunit B')
- LOC100502168 (uncharacterized LOC100502168)
- LOC103626168 (probable serine/threonine protein phosphatase 2A regulatory subunit B''delta)
- LOC103628994 (serine/threonine protein phosphatase 2A 57 kDa regulatory subunit B')
- LOC103630057 (serine/threonine-protein phosphatase 4 regulatory subunit 3)
- LOC103630073 (serine/threonine protein phosphatase 2A 57 kDa regulatory subunit B')
- LOC103634267 (serine/threonine-protein phosphatase PP1)
- LOC103635487 (serine/threonine-protein phosphatase PP1)
- LOC103638140 (serine/threonine-protein phosphatase 2A 65 kDa regulatory subunit A)
- LOC103641393 (probable serine/threonine-protein phosphatase 2A regulatory subunit B'' subunit TON2)
- LOC103643458 (serine/threonine protein phosphatase 2A regulatory subunit B''beta)
- LOC103643600 (shewanella-like protein phosphatase 1)
- LOC103643688 (serine/threonine-protein phosphatase BSL2 homolog)
- LOC103646298 (serine/threonine protein phosphatase 2A 57 kDa regulatory subunit B')
- LOC103647325 (serine/threonine protein phosphatase 2A 57 kDa regulatory subunit B')
- LOC103647628 (serine/threonine protein phosphatase 2A 57 kDa regulatory subunit B')
- LOC103650148 (serine/threonine-protein phosphatase 4 regulatory subunit 3B)
- LOC103650267 (serine/threonine-protein phosphatase BSL2 homolog)
- LOC103652890 (putative serine/threonine protein phosphatase superfamily protein)
- LOC542269 (ser/thr protein phosphatase 1)
- LOC732740 (Serine/threonine-protein phosphatase 2A 65 kDa regulatory subunit A)
- LOC732821 (protein phosphatase 2A regulatory subunit B')
- Zm00001d009221
- Zm00001d024185
- Zm00001d037579

Protein modification > phosphorylation > protein serine/threonine phosphatase superfamily > PPM/PP2C Mn/Mg-dependent phosphatase families (93):
LOC100191167 LOC100191216 LOC100191414 LOC100191524 LOC100191653 LOC100192073 LOC100192535 LOC100193064 LOC100193736 LOC100217306 LOC100272395 LOC100272727 LOC100272962 LOC100273148 LOC100273157 LOC100273174 LOC100273199 LOC100273364 LOC100273512 LOC100273605 LOC100273914 LOC100274745 LOC100279239 LOC100279578 LOC100279970
LOC100279979 LOC100280394 LOC100280758 LOC100281412 LOC100281468 LOC100282344 LOC100282590 LOC100282657 LOC100283027 LOC100283146 LOC100283184 LOC100283350 LOC100283542 LOC100283932 LOC100284392 LOC100284946 LOC100285006 LOC100285147 LOC100285223 LOC100285228 LOC100286089 LOC100286097 LOC100381549 LOC100381666 LOC100382074
LOC100382150 LOC100382283 LOC100382524 LOC100383303 LOC100383423 LOC100384116 LOC100384560 LOC100502328 LOC100857041 LOC103625761 LOC103625867 LOC103627089 LOC103627575 LOC103629111 LOC103630796 LOC103631685 LOC103634426 LOC103635536 LOC103635969 LOC103636504 LOC103638831 LOC103639111 LOC103639268 LOC103639312 LOC103641156
LOC103641516 LOC103644037 LOC103644256 LOC103645558 LOC103645961 LOC103647370 LOC103647710 LOC103647973 LOC103652831 LOC103653562 LOC103654672 LOC103655100 LOC109941434 LOC541808 LOC542153 LOC542176 LOC732729 Zm00001d007529
